FoF1-type ATP synthase in Desulfolutivibrio sulfoxidireducens DSM 107105

Genome GCF_013376475.1 (Thermodesulfobacteriota); 9 of 12 orthologous groups present.

- AtpA, FoF1-type ATP synthase, alpha subunit (COG0056; EC 7.1.2.2): GD604_RS02920 (WP_176630038.1, 502 aa)
  ATP + H2O + 4 H(+)(in) = ADP + phosphate + 5 H(+)(out)
- AtpD, FoF1-type ATP synthase, beta subunit (COG0055; EC 7.1.2.2): GD604_RS02930 (WP_176630040.1, 467 aa)
  ATP + H2O + 4 H(+)(in) = ADP + phosphate + 5 H(+)(out)
- AtpG, FoF1-type ATP synthase, gamma subunit (COG0224; EC 7.1.2.2): GD604_RS02925 (WP_176630039.1, 291 aa)
  ATP + H2O + 4 H(+)(in) = ADP + phosphate + 5 H(+)(out)
- AtpH, FoF1-type ATP synthase, delta subunit (COG0712; EC 7.1.2.2): GD604_RS02915 (WP_176630037.1, 183 aa)
  ATP + H2O + 4 H(+)(in) = ADP + phosphate + 5 H(+)(out)
- AtpC, FoF1-type ATP synthase, epsilon subunit (COG0355; EC 7.1.2.2): GD604_RS02935 (WP_176630041.1, 134 aa), GD604_RS02940 (WP_176630042.1, 143 aa)
  ATP + H2O + 4 H(+)(in) = ADP + phosphate + 5 H(+)(out)
- AtpB, FoF1-type ATP synthase, membrane subunit a (COG0356; EC 7.1.2.2): GD604_RS00460 (WP_176629585.1, 229 aa)
  ATP + H2O + 4 H(+)(in) = ADP + phosphate + 5 H(+)(out)
- AtpF, FoF1-type ATP synthase, membrane subunit b or b' (COG0711; EC 7.1.2.2): GD604_RS02905 (WP_176630036.1, 141 aa), GD604_RS02910 (WP_176632854.1, 174 aa)
  ATP + H2O + 4 H(+)(in) = ADP + phosphate + 5 H(+)(out)
- AtpE, FoF1-type ATP synthase, membrane subunit c/Archaeal/vacuolar-type H+-ATPase, subunit K (COG0636; EC 7.1.2.2): GD604_RS00465 (WP_176629586.1, 106 aa)
  ATP + H2O + 4 H(+)(in) = ADP + phosphate + 5 H(+)(out)
- AtpZ, FoF1-type ATP synthase AtpZ/Atp1/AtpQ subunit, putative Ca2+/Mg2+ transporter (COG5336; EC 7.1.2.2): GD604_RS00450 (WP_246287823.1, 90 aa)
  ATP + H2O + 4 H(+)(in) = ADP + phosphate + 5 H(+)(out)
Not found in this genome: AtpI (COG3312), Atp1 (COG5756), AtpR (COG5757)
